Organism: Morganella morganii subsp. morganii KT
Category: Metabolite Pathway / Metabolic
Propagated by homology from SMP0000927

Description:
The biosynthesis of purine nucleotides is a complex process that begins with a phosphoribosyl pyrophosphate. This compound interacts with water and L-glutamine through a amidophosphoribosyl transferase resulting in a pyrophosphate, L-glutamic acid and a 5-phosphoribosylamine. The latter compound proceeds to interact with a glycine through an ATP driven phosphoribosylamine-glycine ligase resulting in the addition of glycine to the compound. This reaction releases an ADP, a phosphate, a hydrogen ion and a N1-(5-phospho-β-D-ribosyl)glycinamide. The latter compound interacts with formic acid, through an ATP driven phosphoribosylglycinamide formyltransferase 2 resulting in a phosphate, an ADP, a hydrogen ion and a 5-phosphoribosyl-N-formylglycinamide. The latter compound interacts with L-glutamine, and water through an ATP-driven phosphoribosylformylglycinamide synthetase resulting in a release of a phosphate, an ADP, a hydrogen ion, a L-glutamic acid and a 2-(formamido)-N1-(5-phospho-D-ribosyl)acetamidine. The latter compound interacts with an ATP driven phosphoribosylformylglycinamide cyclo-ligase resulting in a release of ADP, a phosphate, a hydrogen ion and a 5-aminoimidazole ribonucleotide. The latter compound interacts with a hydrogen carbonate through an ATP driven N5-carboxyaminoimidazole ribonucleotide synthetase resulting in a release of a phosphate, an ADP, a hydrogen ion and a N5-carboxyaminoimidazole ribonucleotide.The latter compound then interacts with a N5-carboxyaminoimidazole ribonucleotide mutase resulting in a 5-amino-1-(5-phospho-D-ribosyl)imidazole-4-carboxylate. This compound interacts with an L-aspartic acid through an ATP driven phosphoribosylaminoimidazole-succinocarboxamide synthase resulting in a phosphate, an ADP, a hydrogen ion and a SAICAR. SAICAR interacts with an adenylosuccinate lyase resulting in a fumaric acid and an AICAR. AICAR interacts with a formyltetrahydrofolate through a AICAR transformylase / IMP cyclohydrolase resulting in a release of a tetrahydropterol mono-l-glutamate and a FAICAR. The latter compound, FAICAR, interacts in a reversible reaction through a AICAR transformylase / IMP cyclohydrolase resulting in a release of water and Inosinic acid. Inosinic acid can be metabolized to produce dGTP and dATP three different methods each. dGTP: Inosinic acid, water and NAD are processed by IMP dehydrogenase resulting in a release of NADH, a hydrogen ion and Xanthylic acid. Xanthylic acid interacts with L-glutamine, and water through an ATP driven GMP synthetase resulting in pyrophosphate, AMP, L-glutamic acid, a hydrogen ion and Guanosine monophosphate. The latter compound is the phosphorylated by reacting with an ATP driven guanylate kinase resulting in a release of ADP and a Gaunosine diphosphate. Guanosine diphosphate can be metabolized in three different ways: 1.-Guanosine diphosphate is phosphorylated by an ATP-driven nucleoside diphosphate kinase resulting in an ADP and a Guanosine triphosphate. This compound interacts with a reduced flavodoxin protein through a ribonucleoside-triphosphate reductase resulting in a oxidized flavodoxin a water moleculer and a dGTP 2.-Guanosine diphosphate interacts with a reduced NrdH glutaredoxin-like proteins through a ribonucleoside-diphosphate reductase 2 resulting in the release of an oxidized NrdH glutaredoxin-like protein, a water molecule and a dGDP. The dGDP is then phosphorylated by interacting with an ATP-driven nucleoside diphosphate kinase resulting in an ADP and dGTP. 3.-Guanosine diphosphate interacts with a reduced thioredoxin ribonucleoside diphosphate reductase 1 resulting in a release of a water molecule, an oxidized thioredoxin and a dGDP. The dGDP is then phosphorylated by interacting with an ATP-driven nucleoside diphosphate kinase resulting in an ADP and dGTP. dATP: Inosinic acid interacts with L-aspartic acid through an GTP driven adenylosuccinate synthase results in the release of GDP, a hydrogen ion, a phosphate and N(6)-(1,2-dicarboxyethyl)AMP. The latter compound is then cleaved by a adenylosuccinate lyase resulting in a fumaric acid and an Adenosine monophosphate. This compound is then phosphorylated by an adenylate kinase resulting in the release of ATP and an adenosine diphosphate. Adenosine diphosphate can be metabolized in three different ways: 1.-Adenosine diphosphate is involved in a reversible reaction by interacting with a hydrogen ion and a phosphate through a ATP synthase / thiamin triphosphate synthase resulting in a hydrogen ion, a water molecule and an Adenosine triphosphate. The adenosine triphosphate interacts with a reduced flavodoxin through a ribonucleoside-triphosphate reductase resulting in an oxidized flavodoxin, a water molecule and a dATP 2.- Adenosine diphosphate interacts with an reduced thioredoxin through a ribonucleoside diphosphate reductase 1 resulting in a release of a water molecule, a oxidized thioredoxin and a dADP. The dADP is then phosphorylated by a nucleoside diphosphate kinase resulting in the release of ADP and a dATP 3.- Adenosine diphosphate interacts with an reduced NrdH glutaredoxin-like protein through a ribonucleoside diphosphate reductase 2 resulting in a release of a water molecule, a oxidized glutaredoxin-like protein and a dADP. The dADP is then phosphorylated by a nucleoside diphosphate kinase resulting in the release of ADP and a dATP

Reactions among these elements:
1. Adenosine monophosphate => Adenosine triphosphate + Adenosine diphosphate; catalyst: adenylate kinase
2. Guanosine diphosphate + Adenosine triphosphate => Adenosine diphosphate + Guanosine triphosphate; catalyst: nucleoside diphosphate kinase
3. 5-amino-1-(5-phospho-D-ribosyl)imidazole-4-carboxylate + L-Aspartic acid + Adenosine triphosphate => SAICAR + Phosphate + Adenosine diphosphate + Hydrogen Ion; catalyst: phosphoribosylaminoimidazole-succinocarboxamide synthase
4. SAICAR <=> Fumaric acid + AICAR; catalyst: Adenylosuccinate lyase, adenylosuccinate lyase
5. dGDP + Adenosine triphosphate => Adenosine diphosphate + dGTP; catalyst: nucleoside diphosphate kinase
6. dADP + Adenosine triphosphate => Adenosine diphosphate + dATP; catalyst: nucleoside diphosphate kinase
7. Adenosine triphosphate + Guanosine monophosphate <=> Adenosine diphosphate + Guanosine diphosphate; catalyst: Guanylate kinase, guanylate kinase
8. N(6)-(1,2-dicarboxyethyl)AMP => Fumaric acid + Adenosine monophosphate; catalyst: adenylosuccinate lyase

Proteins:
Formate-dependent phosphoribosylglycinamide formyltransferase; N5-carboxyaminoimidazole ribonucleotide synthase; Kinase; Phosphoribosylaminoimidazole-succinocarboxamide synthase; Adenylosuccinate lyase; 1-(5-phosphoribosyl)-5-[(5-phosphoribosylamino)methylideneamino] imidazole-4-carboxamide isomerase; Quinone oxidoreductase; Guanylate kinase; Nucleoside diphosphate kinase; Ribonucleoside-diphosphate reductase subunit beta; Ribonucleoside-diphosphate reductase; Adenylate kinase; ATP synthase subunit c; ATP synthase subunit b; ATP synthase subunit a; ATP synthase epsilon chain; ATP synthase subunit delta; Flagellum-specific ATP synthase

Genes in the diagram:
purT, MU9_3464, MU9_1325, MU9_1841, carB, parC, MU9_1799

Compounds and other labels in the diagram:
10-Formyltetrahydrofolate; 2-(Formamido)-N1-(5-phospho-D-ribosyl)acetamidine; 4Fe-4S; 5'-Phosphoribosyl-N-formylglycinamide; 5-amino-1-(5-phospho-D-ribosyl)imidazole-4-carboxylate; 5-Aminoimidazole ribonucleotide; 5-Phosphoribosylamine; Adenosine diphosphate; Adenosine monophosphate; Adenosine triphosphate; Adenosylcobalamin; AICAR; an oxidized flavodoxin; an oxidized NrdH glutaredoxin-like protein; a reduced flavodoxin; a reduced NrdH glutaredoxin-like protein; Cobalamin; Coenzyme A; FAICAR; Formic acid; Fumaric acid; Glycine; Guanosine diphosphate; Guanosine diphosphate adenosine; Guanosine monophosphate; Guanosine triphosphate; Hydrogen carbonate; Hydrogen Ion; Inosinic acid; Itaconic acid; Itaconyl-CoA; L-Aspartic acid; L-Glutamic acid; L-Glutamine; Magnesium; N(6)-(1,2-dicarboxyethyl)AMP; N1-(5-phospho-β-D-ribosyl)glycinamide; N5-Carboxyaminoimidazole ribonucleotide; NAD; NADH; oxidized thioredoxin ; Phosphate; Phosphoribosyl pyrophosphate; Potassium; Protein; Pyrophosphate; reduced thioredoxin; SAICAR; tetrahydropteroyl mono-L-glutamate; Thymidine 5'-triphosphate; Triphosphate; Water; Xanthylic acid; Zinc (II) ion

Pathway: Purine Nucleotides De Novo Biosynthesis (SMP0424650)